1-deoxy-D-xylulose 5-phosphate biosynthesis in Prevotella aff. ruminicola Tc2-24

Class: Metabolic intermediate biosynthesis. Proteins placed by automatic annotation (unreviewed entries).

Sub-pathway: 1-deoxy-D-xylulose 5-phosphate from D-glyceraldehyde 3-phosphate and pyruvate
Step 1 of 1: 1-deoxy-D-xylulose-5-phosphate synthase (EC 2.2.1.7). Genes: dxs (SAMN04487850_1523, A0A1I0P229)
  D-glyceraldehyde 3-phosphate + pyruvate + H(+) = 1-deoxy-D-xylulose 5-phosphate + CO2 [RHEA:12605]
